# Cationic antimicrobial peptide (CAMP) resistance - Paralcaligenes sp. KSB-10
KEGG pathway park01503
Organism: Paralcaligenes sp. KSB-10 (Prokaryotes > Bacteria > Betaproteobacteria > Paralcaligenes)
Genes are placed on KEGG's reference pathway by orthology. The organism may not use every step.
Class: Human Diseases > Drug resistance: antimicrobial

[Interactions and regulation (reference wiring, genes placed by orthology)]
- LSG25_09130 [acrA]/LSG25_03150 [acrA]/LSG25_03800 [acrA] binds LSG25_09125 [acrB]/LSG25_03145 [acrB]/LSG25_03795 [acrB].
- lpxA activates KDO2-lipid A.
- LSG25_04010 [dltD] binds LSG25_04015 [dltB].
- LSG25_04005 [dltC] binds D-Alanine.

[Genes]
- LSG25_07815: N-acetylmuramoyl-L-alanine amidase [K01448; EC 3.5.1.28]
- LSG25_06475: Do family serine endopeptidase [K04771; EC 3.4.21.107]
- LSG25_15260: thiol:disulfide interchange protein DsbA/DsbL [K03673; EC 1.8.4.15]
- LSG25_09130: efflux RND transporter periplasmic adaptor subunit [K03585]
- LSG25_03150: efflux RND transporter periplasmic adaptor subunit [K03585]
- LSG25_03800: efflux RND transporter periplasmic adaptor subunit [K03585]
- LSG25_09125: efflux RND transporter permease subunit [K18138]
- LSG25_03145: multidrug efflux RND transporter permease subunit [K18138]
- LSG25_03795: efflux RND transporter permease subunit [K18138]
- lpxA (LSG25_02970): acyl-ACP--UDP-N-acetylglucosamine O-acyltransferase [K00677; EC 2.3.1.129]
- LSG25_04020: D-alanine--poly(phosphoribitol) ligase [K03367; EC 6.1.1.13]
- LSG25_04015: membrane-bound O-acyltransferase [K03739]
- LSG25_04005: phosphopantetheine-binding protein [K14188; EC 6.1.1.13]
- LSG25_04010: D-alanyl-lipoteichoic acid biosynthesis protein DltD [K03740]
